External stimuli response > light > red/far red light > substrate adaptor module of CUL4-DDB1 ubiquitin ligase complex > regulator component SPA
Quercus lobata, MapMan bin assignment (PLAZA 5.0)

Identifier: 26.1.1.3.2
Parent bin: External stimuli response > light > red/far red light > substrate adaptor module of CUL4-DDB1 ubiquitin ligase complex

Genes assigned to this bin (2):
- LOC115988007 (protein SUPPRESSOR OF PHYA-105 1-like)
- SPA2 (SPA1-related 2)
